Isoleucine, leucine, valine biosynthesis in Pandoraea pnomenusa 3kgm

Genome GCF_000590495.2 (Betaproteobacteria); 11 of 11 orthologous groups present.

- IlvA, Threonine deaminase (COG1171; EC 4.3.1.19): U875_RS08440 (WP_023595400.1, 420 aa), U875_RS09870 (WP_023595684.1, 342 aa), U875_RS19320 (WP_023597537.1, 509 aa), U875_RS20125 (WP_023597697.1, 410 aa), U875_RS20230 (WP_023597718.1, 326 aa)
  L-threonine = 2-oxobutanoate + NH4(+)
- IlvB, Acetolactate synthase large subunit (COG0028; EC 2.2.1.6): U875_RS05075 (WP_023594743.1, 571 aa), U875_RS08780 (WP_023595470.1, 589 aa), U875_RS10395 (WP_023595784.1, 606 aa), U875_RS16130 (WP_023596921.1, 596 aa), U875_RS16535 (WP_023597004.1, 395 aa), U875_RS17595 (WP_023873356.1, 550 aa), U875_RS19610 (WP_028730974.1, 598 aa), U875_RS22015 (WP_023598067.1, 542 aa)
  2 pyruvate + H(+) = (2S)-2-acetolactate + CO2
- IlvH, Acetolactate synthase small subunit (COG0440; EC 2.2.1.6): U875_RS08785 (WP_023595471.1, 163 aa)
  2 pyruvate + H(+) = (2S)-2-acetolactate + CO2
- IlvC, Ketol-acid reductoisomerase (COG0059; EC 1.1.1.86): U875_RS08790 (WP_023595472.1, 338 aa)
  (1) (2R)-2,3-dihydroxy-3-methylbutanoate + NADP(+) = (2S)-2-acetolactate + NADPH + H(+). (2) (2R,3R)-2,3-dihydroxy-3-methylpentanoate + NADP(+) = (S)-2-ethyl-2-hydroxy-3-oxobutanoate + NADPH + H(+)
- IlvD, Dihydroxyacid dehydratase (COG0129; EC 4.2.1.9): U875_RS08135 (WP_023595333.1, 581 aa), U875_RS17395 (WP_023597169.1, 622 aa), U875_RS17400 (WP_023597170.1, 557 aa), U875_RS17715 (WP_023597230.1, 615 aa), U875_RS19040 (WP_023597483.1, 611 aa)
  (2R)-2,3-dihydroxy-3-methylbutanoate = 3-methyl-2-oxobutanoate + H2O
- LeuA, Isopropylmalate synthase (COG0119; EC 2.3.3.13): U875_RS01850 (WP_023594120.1, 348 aa), U875_RS05180 (WP_023594764.1, 338 aa), U875_RS08810 (WP_023595476.1, 514 aa), U875_RS16455 (WP_023596988.1, 339 aa), U875_RS19765 (WP_023597626.1, 570 aa), U875_RS21255 (WP_023597921.1, 309 aa)
  3-methyl-2-oxobutanoate + acetyl-CoA + H2O = (2S)-2-isopropylmalate + CoA + H(+)
- LeuC, 3-isopropylmalate dehydratase large subunit (COG0065; EC 4.2.1.33): U875_RS06870 (WP_023595091.1, 658 aa), U875_RS07695 (WP_023595249.1, 422 aa), U875_RS14485 (WP_023596600.1, 469 aa)
  (2R,3S)-3-isopropylmalate = (2S)-2-isopropylmalate
- LeuD, 3-isopropylmalate dehydratase small subunit (COG0066; EC 4.2.1.33): U875_RS06870 (WP_023595091.1, 658 aa), U875_RS07700 (WP_023595250.1, 190 aa), U875_RS14475 (WP_023873898.1, 216 aa)
  (2R,3S)-3-isopropylmalate = (2S)-2-isopropylmalate
- IlvE, Branched-chain amino acid aminotransferase (COG0115; EC 2.6.1.42): U875_RS03880 (WP_023594512.1, 658 aa), U875_RS20080 (WP_023873031.1, 365 aa), U875_RS20915 (WP_023597853.1, 282 aa), U875_RS26130 (WP_023871665.1, 315 aa)
  L-leucine + 2-oxoglutarate = 4-methyl-2-oxopentanoate + L-glutamate
- AspB, Alanine aminotransferase (COG0436; EC 2.6.1.2): U875_RS04825 (WP_023594695.1, 405 aa), U875_RS12775 (WP_023596258.1, 400 aa), U875_RS12955 (WP_023874125.1, 408 aa), U875_RS14580 (WP_023596618.1, 395 aa), U875_RS16195 (WP_023596934.1, 537 aa), U875_RS17845 (WP_023597254.1, 401 aa)
  L-alanine + 2-oxoglutarate = pyruvate + L-glutamate
- TyrB, Aromatic amino acid transferase (COG1448; EC 2.6.1.57): U875_RS00140 (WP_023593811.1, 399 aa), U875_RS15070 (WP_023596711.1, 399 aa), U875_RS19785 (WP_023597630.1, 399 aa)
  an aromatic L-alpha-amino acid + 2-oxoglutarate = an aromatic oxo-acid + L-glutamate
